Minicystis-rosea (paromita98/RECONSTRUCTION-OF-GENOME-SCALE-METABOLIC-MODEL): NADH to cytochrome bd oxidase electron transfer I
Organism: Minicystis rosea
3 reactions and 5 genes.

1. quinone reductase (rxn05747_c0), EC 1.6.5.2
   H+ + NADH + Menaquinone 7 -> NAD + mql7  (cytosol)

2. NADH:ubiquinone oxidoreductase (rxn06108_c0), EC 1.6.5.9
   H+ + NADH + Q -> NAD + QH2  (cytosol)
   Genes: (NZ_CP016211_1_10137643_10136294 or NZ_CP016211_1_5599999_5598677) and NZ_CP016211_1_11924493_11925500 and NZ_CP016211_1_5598311_5597118 and NZ_CP016211_1_5605064_5603817

3. quinone reductase (rxn08976_c0), EC 1.6.5.2
   H+ + NADH + 2-Demethylmenaquinone 8 -> NAD + 2-Demethylmenaquinol 8  (cytosol)